# Coenzyme metabolism > molybdenum cofactor biosynthesis > molybdopterin biosynthesis > sulphurylase (CNX5)

Organism: Setaria italica
Source: MapMan bin assignment (PLAZA 5.0)

Genes assigned to this bin (2):
- Seita.7G187700
- Seita.4G058000

Identifier: 7.1.2.1
Parent bin: Coenzyme metabolism > molybdenum cofactor biosynthesis > molybdopterin biosynthesis
